A KEGG organism pathway
Organism: Acinonyx jubatus (cheetah) (Eukaryotes > Animals > Mammals > Carnivora)
The steps and any description are KEGG's general ones. This genome's genes are matched to them by orthology.

[Reaction sequence 1]
(1) Dolichyl phosphate D-mannose + [Protein]-L-serine => (Man)1 (Ser/Thr)1. Dolichyl phosphate D-mannose + [Protein]-L-serine <=> Dolichyl phosphate + G13027 (R07620, EC 2.4.1.109). Catalysed by dolichyl-phosphate-mannose-protein mannosyltransferase: POMT2 (106974345), POMT1 (106985332).
(2) (Man)1 (Ser/Thr)1 => (GlcNAc)1 (Man)1 (Ser/Thr)1. UDP-N-acetyl-D-glucosamine + G13027 <=> UDP + G13087 (R11407, EC 2.4.1.312). Catalysed by protein O-mannose beta-1,4-N-acetylglucosaminyltransferase: POMGNT2 (106966685).
(3) (GlcNAc)1 (Man)1 (Ser/Thr)1 => O-mannose core M3. G13087 + UDP-N-acetyl-D-galactosamine <=> O-mannose core M3 + UDP (R12292, EC 2.4.1.313). Catalysed by beta-1,3-N-acetylgalactosaminyltransferase 2: B3GALNT2 (106982543).
(4) O-mannose core M3 => Phospho-core M3. O-mannose core M3 + ATP <=> Phospho-core M3 + ADP (R12293, EC 2.7.1.183). Catalysed by glycoprotein-mannosyl O6-kinase: POMK (106990023).
(5) New starting compound: CTP + D-Ribitol 5-phosphate => CDP-ribitol. CTP + D-Ribitol 5-phosphate <=> Diphosphate + CDP-ribitol (R02921, EC 2.7.7.40). Catalysed by D-ribitol-5-phosphate cytidylyltransferase: CRPPA (106984142).
(6) CDP-ribitol + Phospho-core M3 => (GalNAc)1 (GlcNAc)1 (Man)1 (Rib-ol)1 (P)2 (Ser/Thr)1. Phospho-core M3 + CDP-ribitol <=> G13093 + CMP (R12294, EC 2.7.8.-). Catalysed by fukutin: FKTN (106979367).
(7) (GalNAc)1 (GlcNAc)1 (Man)1 (Rib-ol)1 (P)2 (Ser/Thr)1 => (GalNAc)1 (GlcNAc)1 (Man)1 (Rib-ol)2 (P)3 (Ser/Thr)1. G13093 + CDP-ribitol <=> G13094 + CMP (R12295, EC 2.7.8.-). Catalysed by fukutin-related protein: FKRP (106973633).
(8) (GalNAc)1 (GlcNAc)1 (Man)1 (Rib-ol)2 (P)3 (Ser/Thr)1 => (GalNAc)1 (GlcNAc)1 (Man)1 (Rib-ol)2 (Xyl)1 (P)3 (Ser/Thr)1. UDP-D-xylose + G13094 <=> UDP + G13095 (R12244, EC 2.4.2.61). Catalysed by alpha-dystroglycan beta1,4-xylosyltransferase: RXYLT1 (106981335).
(9) (GalNAc)1 (GlcNAc)1 (Man)1 (Rib-ol)2 (Xyl)1 (P)3 (Ser/Thr)1 => (GalNAc)1 (GlcA)1 (GlcNAc)1 (Man)1 (Rib-ol)2 (Xyl)1 (P)3 (Ser/Thr)1. G13095 + UDP-D-glucuronate <=> G13096 + UDP (R12296, EC 2.4.1.-). Catalysed by beta-1,4-glucuronyltransferase 1: B4GAT1 (106971119).
(10) (GalNAc)1 (GlcA)1 (GlcNAc)1 (Man)1 (Rib-ol)2 (Xyl)1 (P)3 (Ser/Thr)1 => (GalNAc)1 (GlcA)1 (GlcNAc)1 (Man)1 (Rib-ol)2 (Xyl)2 (P)3 (Ser/Thr)1. G13096 + UDP-D-xylose <=> G13097 + UDP (R12297, EC 2.4.2.-). Catalysed by glycosyltransferase-like protein LARGE: LARGE1 (106971889), LARGE2 (106978071).
(11) (GalNAc)1 (GlcA)1 (GlcNAc)1 (Man)1 (Rib-ol)2 (Xyl)2 (P)3 (Ser/Thr)1 => (GalNAc)1 (GlcA)2 (GlcNAc)1 (Man)1 (Rib-ol)2 (Xyl)2 (P)3 (Ser/Thr)1. G13097 + UDP-D-glucuronate <=> G13098 + UDP (R12298, EC 2.4.1.-). Catalysed by glycosyltransferase-like protein LARGE: LARGE1, LARGE2.

[Further reactions]
(Man)1 (Ser/Thr)1 => (GlcNAc)1 (Man)1 (Ser/Thr)1. UDP-N-acetyl-D-glucosamine + G13027 <=> UDP + G13026 (R07619, EC 2.4.1.-). Catalysed by beta-1,2-N-acetylglucosaminyltransferase: POMGNT1 (106973331).
(GlcNAc)1 (Man)1 (Ser/Thr)1 => (GlcNAc)2 (Man)1 (Ser/Thr)1. UDP-N-acetyl-D-glucosamine + G13026 <=> UDP + G13028 (R07621, EC 2.4.1.-). Catalysed by mannosyl alpha-1,6-glycoprotein beta-1,6-N-acetyl-glucosaminyltransferase, isozyme B: MGAT5B (106988358).

[Other genes on the map]
B3GAT1 (106975157): galactosylgalactosylxylosylprotein 3-beta-glucuronosyltransferase 1 isoform X1 [K00735; EC 2.4.1.135]
ST3GAL3 (106970220): CMP-N-acetylneuraminate-beta-1,4-galactoside alpha-2,3-sialyltransferase isoform X1 [K00781; EC 2.4.3.6]
FUT9 (106980088): 4-galactosyl-N-acetylglucosaminide 3-alpha-L-fucosyltransferase 9 isoform X1 [K03663; EC 2.4.1.152]
FUT4 (106987108): alpha-(1,3)-fucosyltransferase 4 [K07632; EC 2.4.1.-]
B4GALT1 (106976144): beta-1,4-galactosyltransferase 1 isoform X1 [K07966; EC 2.4.1.22, 2.4.1.90, 2.4.1.38, 2.4.1.-]
B4GALT2 (106970225): beta-1,4-galactosyltransferase 2 isoform X1 [K07967; EC 2.4.1.22, 2.4.1.90, 2.4.1.38, 2.4.1.-]
B4GALT3 (106978533): beta-1,4-galactosyltransferase 3 [K07968; EC 2.4.1.90, 2.4.1.38, 2.4.1.-]
CHST10 (106968736): carbohydrate sulfotransferase 10 isoform X2 [K09674; EC 2.8.2.-]
B3GAT2 (113598808): galactosylgalactosylxylosylprotein 3-beta-glucuronosyltransferase 2 [K10157; EC 2.4.1.135]

Name of this pathway: Mannose type O-glycan biosynthesis - Acinonyx jubatus (cheetah)
KEGG pathway aju00515
Class: Metabolism > Glycan biosynthesis and metabolism

[Modules complete in this genome]
O-glycan biosynthesis, mannose type (core M3) (M00872)
